MapMan bin: Vesicle trafficking > post-Golgi trafficking > clathrin coated vesicle (CCV) machinery > CCV accessory factor activities > regulatory protein (MTV1)
Species: Coffea canephora
Database: MapMan bin assignment (PLAZA 5.0)
Identifier: 22.3.1.8.3
Parent bin: Vesicle trafficking > post-Golgi trafficking > clathrin coated vesicle (CCV) machinery > CCV accessory factor activities

Genes assigned to this bin (1):
- Cc00_g10390
